Pantothenate and CoA biosynthesis - Gordonia insulae
KEGG pathway gom00770
Organism: Gordonia insulae (Prokaryotes > Bacteria > Actinomycetota > Gordonia)
Derived from the reference map by orthology, which does not show that the pathway is active here.
Class: Metabolism > Metabolism of cofactors and vitamins

Pantothenate biosynthesis, valine/L-aspartate => pantothenate (module M00119, complete in this genome):
Step 1: L-Valine <=> 3-Methyl-2-oxobutanoic acid. L-Valine + 2-Oxoglutarate <=> 3-Methyl-2-oxobutanoic acid + L-Glutamate (R01214, EC 2.6.1.42). Catalysed by branched-chain amino acid aminotransferase: ilvE (D7316_00218).
Step 2: 3-Methyl-2-oxobutanoic acid => 2-Dehydropantoate. 5,10-Methylenetetrahydrofolate + 3-Methyl-2-oxobutanoic acid + H2O <=> Tetrahydrofolate + 2-Dehydropantoate (R01226, EC 2.1.2.11). Catalysed by 3-methyl-2-oxobutanoate hydroxymethyltransferase: panB (D7316_00190).
Step 3: 2-Dehydropantoate <=> (R)-Pantoate. (R)-Pantoate + NADP+ <=> 2-Dehydropantoate + NADPH + H+ (R02472, EC 1.1.1.169). Catalysed by 2-dehydropantoate 2-reductase: D7316_02237, D7316_03832.
Step 4: New starting compound: L-Aspartate => beta-Alanine. L-Aspartate <=> beta-Alanine + CO2 (R00489, EC 4.1.1.11). Catalysed by aspartate 1-decarboxylase: panD_1 (D7316_01635), panD_2 (D7316_04479).
Step 5: (R)-Pantoate + beta-Alanine => Pantothenate. ATP + (R)-Pantoate + beta-Alanine <=> AMP + Diphosphate + Pantothenate (R02473, EC 6.3.2.1). Catalysed by pantoate--beta-alanine ligase: panC (D7316_04478).

Coenzyme A biosynthesis, pantothenate => CoA (module M00120, complete in this genome):
Step 1: Pantothenate => D-4'-Phosphopantothenate. ATP + Pantothenate <=> ADP + D-4'-Phosphopantothenate (R03018, EC 2.7.1.33). Catalysed by type I pantothenate kinase: coaA_2 (D7316_01577); type III pantothenate kinase: coaX (D7316_04480).
Step 2: D-4'-Phosphopantothenate => (R)-4'-Phosphopantothenoyl-L-cysteine. CTP + D-4'-Phosphopantothenate + L-Cysteine <=> CMP + Diphosphate + (R)-4'-Phosphopantothenoyl-L-cysteine (R04231, EC 6.3.2.5). Catalysed by phosphopantothenoylcysteine decarboxylase / phosphopantothenate---cysteine ligase: coaBC (D7316_00871).
Step 3: (R)-4'-Phosphopantothenoyl-L-cysteine => Pantetheine 4'-phosphate. (R)-4'-Phosphopantothenoyl-L-cysteine <=> Pantetheine 4'-phosphate + CO2 (R03269, EC 4.1.1.36). Catalysed by phosphopantothenoylcysteine decarboxylase / phosphopantothenate---cysteine ligase: coaBC.
Step 4: Pantetheine 4'-phosphate <=> Dephospho-CoA. ATP + Pantetheine 4'-phosphate <=> Diphosphate + Dephospho-CoA (R03035, EC 2.7.7.3). Catalysed by pantetheine-phosphate adenylyltransferase: coaD (D7316_00582).
Step 5: Dephospho-CoA => CoA. ATP + Dephospho-CoA <=> ADP + CoA (R00130, EC 2.7.1.24). Catalysed by dephospho-CoA kinase: coaE (D7316_00408).

Further reactions:
- 3-Aminopropanal => beta-Alanine. 3-Aminopropanal + NAD+ + H2O <=> beta-Alanine + NADH + H+ (R00904, EC 1.2.1.3). Catalysed by aldehyde dehydrogenase (NAD+): ald_2 (D7316_01655), ald_3 (D7316_01712), puuC_1 (D7316_02014), aldA (D7316_02078), ald_4 (D7316_02110), geoB_1 (D7316_02155), betB_3 (D7316_02348), ald_5 (D7316_02509), geoB_2 (D7316_03234), ald_6 (D7316_03764), alkH (D7316_04274), geoB_3 (D7316_04275), geoB_4 (D7316_04312), geoB_5 (D7316_04541), D7316_04868.
- Pantetheine 4'-phosphate <=> Dephospho-CoA. Dephospho-CoA + H2O <=> Pantetheine 4'-phosphate + AMP (R03036, EC 3.6.1.9). Catalysed by nucleoside triphosphate diphosphatase: mazG (D7316_01688).
- CoA + Apo-[acyl-carrier protein] => Acyl-carrier protein + Adenosine 3',5'-bisphosphate. CoA + Apo-[acyl-carrier protein] <=> Adenosine 3',5'-bisphosphate + Acyl-carrier protein (R01625, EC 2.7.8.7). Catalysed by holo-[acyl-carrier protein] synthase: acpS (D7316_00508); enterobactin synthetase component D / holo-[acyl-carrier protein] synthase: npt (D7316_00677).
- Acyl-carrier protein => Pantetheine 4'-phosphate + Apo-[acyl-carrier protein]. Acyl-carrier protein + H2O <=> Pantetheine 4'-phosphate + Apo-[acyl-carrier protein] (R01623, EC 3.1.4.14). Catalysed by [acyl-carrier-protein] phosphodiesterase: apaH (D7316_00676).
- Pyruvate => (S)-2-Acetolactate. (S)-2-Acetolactate + CO2 <=> 2 Pyruvate (R00226, EC 2.2.1.6). Catalysed by acetolactate synthase I/II/III large subunit: ilvB (D7316_00926), xsc_1 (D7316_01711), ilvG (D7316_01887), aruI (D7316_03936), ilvB1 (D7316_05460); acetolactate synthase I/III small subunit: ilvH (D7316_05461).
- (S)-2-Acetolactate => (R)-2,3-Dihydroxy-3-methylbutanoate. (R)-2,3-Dihydroxy-3-methylbutanoate + NADP+ <=> (S)-2-Acetolactate + NADPH + H+ (R04439, EC 1.1.1.86). Catalysed by ketol-acid reductoisomerase: ilvC (D7316_05462).
- (R)-2,3-Dihydroxy-3-methylbutanoate => 3-Methyl-2-oxobutanoic acid. (R)-2,3-Dihydroxy-3-methylbutanoate <=> 3-Methyl-2-oxobutanoic acid + H2O (R04441, EC 4.2.1.9). Catalysed by dihydroxy-acid dehydratase: ilvD_1 (D7316_01183), ilvD_3 (D7316_05456).
- 3-Ureidopropionate => beta-Alanine. 3-Ureidopropionate + H2O <=> beta-Alanine + CO2 + Ammonia (R00905, EC 3.5.1.6). Catalysed by beta-ureidopropionase / N-carbamoyl-L-amino-acid hydrolase: amaB (D7316_03137).
- Pantetheine => Pantetheine 4'-phosphate. ATP + Pantetheine <=> ADP + Pantetheine 4'-phosphate (R02971, EC 2.7.1.33). Catalysed by type I pantothenate kinase: coaA_2; type III pantothenate kinase: coaX.
- N-((R)-Pantothenoyl)-L-cysteine => (R)-4'-Phosphopantothenoyl-L-cysteine. ATP + N-((R)-Pantothenoyl)-L-cysteine <=> ADP + (R)-4'-Phosphopantothenoyl-L-cysteine (R04391, EC 2.7.1.33). Catalysed by type I pantothenate kinase: coaA_2; type III pantothenate kinase: coaX.

Modules complete in this genome:
- Valine/isoleucine biosynthesis, pyruvate => valine / 2-oxobutanoate => isoleucine (M00019)
- Pantothenate biosynthesis, valine/L-aspartate => pantothenate (M00119)
- Coenzyme A biosynthesis, pantothenate => CoA (M00120)
